Organism: Musa acuminata
Source: BananaCyc enzyme list, placed on PMN pathways by enzyme name (computationally predicted pathway/genome database)

Reactions in order:
1. geranyl diphosphate + 7 3-methylbut-3-en-1-yl diphosphate => all-trans-nonaprenyl diphosphate + 7 diphosphate (EC 2.5.1.84)
   enzyme: solanesyl diphosphate synthase, encoded by MA11_G17010, MA06_G28850, MA02_G10920

Genes (3): MA11_G17010, MA06_G28850, MA02_G10920

This is the pathway nonaprenyl diphosphate biosynthesis I

Identifier: PWY-5805
Synonyms: solanesyl diphosphate biosynthesis; solanesyl pyrophosphate biosynthesis
Pathway class: All-trans Polyprenyl Diphosphate Biosynthesis
Part of: superpathway of plastoquinol biosynthesis
Linked pathways: all-trans-nonaprenyl diphosphate -> demethylmenaquinol-9 biosynthesis; all-trans-nonaprenyl diphosphate -> demethylmenaquinol-9 biosynthesis
Evidence in the reference record: experimental

Summary (from the reference record of this pathway):
Summary from MetaCyc: Isoprenoids are among the most diverse and widely distributed natural compounds. They include both essential products (sterols, quinones, prenylated proteins, chlorophylls) and secondary metabolites (plant terpenoids and hormones) [PMID 15024605]. In this pathway geranyl diphosphate and multiple units of isopentenyl diphosphate (IPP) undergo a series of polymerizations to form a polyisoprenoid chain of nine units, known as all-trans-nonaprenyl diphosphate or solanesyl diphosphate. The sequential addition of isoprenyl units to geranyl diphosphate is performed by polyprenyl diphosphate synthase enzymes such as the Rhodobacter capsulatus enzyme solanesyl diphosphate synthase. Isoprenoid units are added to a maximal length that is determined by the specific enzyme. Most organisms generate polyprenyl chains of predominantly one length. Once completed, the polyprenyl chain is incorporated into other molecules, such as quinones. On the other hand, the enzyme that attaches the polyprenyl chain to the quinone precursor molecule does not have a preference towards a particular length. Thus, the length of the polyprenyl chain in the mature quinone molecule is determined by the predominant polyprenyl diphosphate synthase enzyme of the organism. Quinones with nine isoprenyl units in the side chains are very common. They are the predominant form of plastoquinones, found in green plants and cyanobacteria, and are the major quinones in some large Gram-negative and Gram-positive genera, including the Pseudomonads and the Streptococci. For a review detailing the distribution of polyprenyl chain length in different bacteria, see [PMID 7022156]. Nine-isoprenyl quinones are also found in many animals, including the rat.
